Glycerophospholipid metabolism - Candidatus Liberibacter africanus
KEGG pathway lau00564
Organism: Candidatus Liberibacter africanus (Prokaryotes > Bacteria > Alphaproteobacteria > Liberibacter)
Genes are placed on KEGG's reference pathway by orthology. The organism may not use every step.
Class: Metabolism > Lipid metabolism

## Phosphatidylethanolamine (PE) biosynthesis, PA => PS => PE (module M00093, complete in this genome)
Step 1: Phosphatidate => CDP-diacylglycerol. CTP + Phosphatidate <=> Diphosphate + CDP-diacylglycerol (R01799, EC 2.7.7.41). Catalysed by phosphatidate cytidylyltransferase: G293_02415.
Step 2: CDP-diacylglycerol => Phosphatidylserine. CDP-diacylglycerol + L-Serine <=> CMP + Phosphatidylserine (R01800, EC 2.7.8.8). Catalysed by CDP-diacylglycerol---serine O-phosphatidyltransferase: G293_03500.
Step 3: Phosphatidylserine => Phosphatidylethanolamine. Phosphatidylserine <=> Phosphatidylethanolamine + CO2 (R02055, EC 4.1.1.65). Catalysed by phosphatidylserine decarboxylase: G293_03505.

## Further reactions
sn-Glycerol 3-phosphate <=> Glycerone phosphate. sn-Glycerol 3-phosphate + NAD+ <=> Glycerone phosphate + NADH + H+ (R00842, EC 1.1.1.94). Catalysed by glycerol-3-phosphate dehydrogenase (NAD(P)+): G293_04715.
1-Acyl-sn-glycerol 3-phosphate => Phosphatidate. Phosphatidate + CoA <=> 1-Acyl-sn-glycerol 3-phosphate + Acyl-CoA (R02241, EC 2.3.1.51). Catalysed by 1-acyl-sn-glycerol-3-phosphate acyltransferase: G293_03490.
sn-Glycerol 3-phosphate <=> Glycerone phosphate. sn-Glycerol 3-phosphate + NADP+ <=> Glycerone phosphate + NADPH + H+ (R00844, EC 1.1.1.94). Catalysed by glycerol-3-phosphate dehydrogenase (NAD(P)+): G293_04715.
sn-Glycerol 3-phosphate => 1-Acyl-sn-glycerol 3-phosphate. Acyl phosphate + sn-Glycerol 3-phosphate <=> 1-Acyl-sn-glycerol 3-phosphate + Orthophosphate (R12241, EC 2.3.1.275). Catalysed by acyl phosphate:glycerol-3-phosphate acyltransferase: G293_01195.
CDP-diacylglycerol + Phosphatidylglycerol => Cardiolipin. Phosphatidylglycerol + CDP-diacylglycerol <=> Cardiolipin + CMP (R02030, EC 2.7.8.41). Catalysed by cardiolipin synthase (CMP-forming): G293_03395.
CDP-diacylglycerol => Phosphatidylcholine. CDP-diacylglycerol + Choline <=> CMP + Phosphatidylcholine (R05794, EC 2.7.8.24). Catalysed by phosphatidylcholine synthase: G293_00760.

## Modules complete in this genome
Phosphatidylethanolamine (PE) biosynthesis, PA => PS => PE (M00093)
